# beta-Lactam resistance - Nonomuraea gerenzanensis
KEGG pathway ngn01501
Organism: Nonomuraea gerenzanensis (Prokaryotes > Bacteria > Actinomycetota > Nonomuraea)
Derived from the reference map by orthology, which does not show that the pathway is active here.
Only part of this genome's gene assignments is listed here.
Class: Human Diseases > Drug resistance: antimicrobial

[Interactions and regulation (reference wiring, genes placed by orthology)]
* LCN96_06940 [penP] inhibits beta-Lactam antibiotics.
* beta-Lactam antibiotics inhibits mrdA and LCN96_18355 [ftsI].
* beta-Lactam antibiotics indirectly activates LCN96_52650 [oppA] group (LCN96_52650 [oppA], LCN96_52645 [oppB], LCN96_52640 [oppC], LCN96_13820 [oppD], LCN96_52635 [oppD], LCN96_52630 [oppF]).
* beta-Lactam antibiotics activates LCN96_45365 [blaR1].
* LCN96_45365 [blaR1] inhibits LCN96_03990 [blaI].
* LCN96_03990 [blaI] represses expression of LCN96_06940 [penP].

[Genes]
* LCN96_03990: BlaI\/MecI\/CopY family transcriptional regulator [K02171]
* LCN96_45365: M56 family metallopeptidase [K02172]
* LCN96_18355: serine hydrolase [K03587; EC 3.4.16.4]
* mrdA (LCN96_37835): penicillin-binding protein 2 [K05515; EC 3.4.16.4]
* mrdA (LCN96_43610): penicillin-binding protein 2 [K05515; EC 3.4.16.4]
* LCN96_52630: dipeptide ABC transporter ATP-binding protein [K10823]
* LCN96_52650: ABC transporter substrate-binding protein [K15580]
* LCN96_52645: ABC transporter permease [K15581]
* LCN96_52640: ABC transporter permease [K15582]
* LCN96_13820: ABC transporter ATP-binding protein [K15583]
* LCN96_52635: ABC transporter ATP-binding protein [K15583]
* LCN96_06940: class A beta-lactamase-related serine hydrolase [K17836; EC 3.5.2.6]
* LCN96_51520: RNA ligase RtcB family protein [K18148]

[Modules complete in this genome]
* beta-Lactam resistance, Bla system (M00627)
